16S rRNA modification in Candidatus Nanopelagicus limnes

Genome GCF_002287885.2 (Actinomycetota); 10 of 16 orthologous groups present.

- RsmA, 16S rRNA A1518 and A1519 N6-dimethyltransferase RsmA/KsgA/DIM1 (COG0030; EC 2.1.1.182): B1s21122_RS00895 (WP_095681081.1, 282 aa)
  adenosine(1518)/adenosine(1519) in 16S rRNA + 4 S-adenosyl-L-methionine = N(6)-dimethyladenosine(1518)/N(6)-dimethyladenosine(1519) in 16S rRNA + 4 S-adenosyl-L-homocysteine + 4 H(+)
- RsmB, 16S rRNA C967 or C1407 C5-methylase, RsmB/RsmF family (COG0144; EC 2.1.1.176): B1s21122_RS03260 (WP_095680656.1, 442 aa)
  cytidine(967) in 16S rRNA + S-adenosyl-L-methionine = 5-methylcytidine(967) in 16S rRNA + S-adenosyl-L-homocysteine + H(+)
- RsmD, 16S rRNA G966 N2-methylase RsmD (COG0742; EC 2.1.1.171): B1s21122_RS02365 (WP_095680823.1, 198 aa)
  guanosine(966) in 16S rRNA + S-adenosyl-L-methionine = N(2)-methylguanosine(966) in 16S rRNA + S-adenosyl-L-homocysteine + H(+)
- RsmE, 16S rRNA U1498 N3-methylase RsmE (COG1385; EC 2.1.1.193): B1s21122_RS02255 (WP_095680841.1, 238 aa)
  uridine(1498) in 16S rRNA + S-adenosyl-L-methionine = N(3)-methyluridine(1498) in 16S rRNA + S-adenosyl-L-homocysteine + H(+)
- RsmG, 16S rRNA G527 N7-methylase RsmG (COG0357; EC 2.1.1.170): B1s21122_RS06310 (WP_095680115.1, 198 aa)
  guanosine(527) in 16S rRNA + S-adenosyl-L-methionine = N(7)-methylguanosine(527) in 16S rRNA + S-adenosyl-L-homocysteine
- RmsH, 16S rRNA C1402 N4-methylase RsmH (COG0275; EC 2.1.1.199): B1s21122_RS02605 (WP_095680779.1, 317 aa)
  cytidine(1402) in 16S rRNA + S-adenosyl-L-methionine = N(4)-methylcytidine(1402) in 16S rRNA + S-adenosyl-L-homocysteine + H(+)
- RsmI, 16S rRNA C1402 (ribose-2'-O) methylase RsmI (COG0313; EC 2.1.1.198): B1s21122_RS00880 (WP_095681084.1, 280 aa)
  cytidine(1402) in 16S rRNA + S-adenosyl-L-methionine = 2'-O-methylcytidine(1402) in 16S rRNA + S-adenosyl-L-homocysteine + H(+)
- RimM, 16S rRNA maturation factor RimM (COG0806): B1s21122_RS04000 (WP_223299039.1, 162 aa)
- RsuA, 16S rRNA U516 or 23S rRNA U2605 pseudouridylate synthase RsuA (COG1187; EC 5.4.99.19): B1s21122_RS03050 (WP_095680696.1, 244 aa)
  uridine(516) in 16S rRNA = pseudouridine(516) in 16S rRNA
- YbeY, 16S rRNA maturation RNase YbeY (COG0319): B1s21122_RS02270 (WP_095680838.1, 145 aa)
Not found in this genome: RsmC (COG2813), IMP4 (COG2136), Nop10 (COG2260), Tsr3 (COG2042), GAR1 (COG3277), RlmE (COG0293)
